Glycolysis in Neptunomonas concharum

Class: Carbohydrate degradation. Proteins placed by automatic annotation (unreviewed entries).

Sub-pathway: D-glyceraldehyde 3-phosphate and glycerone phosphate from D-glucose
Step 2 of 4: glucose-6-phosphate isomerase (EC 5.3.1.9). Genes: pgi (F0U83_04345, A0A5P1R8T3)
  alpha-D-glucose 6-phosphate = beta-D-fructose 6-phosphate [RHEA:11816]
Step 3 of 4: 6-phosphofructokinase (EC 2.7.1.11). Genes: pfkA (F0U83_14735, A0A5P1RDZ6)
  beta-D-fructose 6-phosphate + ATP = beta-D-fructose 1,6-bisphosphate + ADP + H(+) [RHEA:16109]
Step 4 of 4: fructose-bisphosphate aldolase (EC 4.1.2.13). Genes: F0U83_01525 (A0A5P1R7A6)
  beta-D-fructose 1,6-bisphosphate = D-glyceraldehyde 3-phosphate + dihydroxyacetone phosphate [RHEA:14729]

Sub-pathway: D-glyceraldehyde 3-phosphate from glycerone phosphate
Step 1 of 1: triose-phosphate isomerase (EC 5.3.1.1). Genes: tpiA (F0U83_15265, A0A5P1REC7)
  D-glyceraldehyde 3-phosphate = dihydroxyacetone phosphate [RHEA:18585]

Sub-pathway: pyruvate from D-glyceraldehyde 3-phosphate
Step 2 of 5: phosphoglycerate kinase (EC 2.7.2.3). Genes: pgk (F0U83_01520, A0A5P1R875)
  (2R)-3-phosphoglycerate + ATP = (2R)-3-phospho-glyceroyl phosphate + ADP [RHEA:14801]
Step 3 of 5: phosphoglycerate mutase (2,3-diphosphoglycerate-dependent) (EC 5.4.2.11); phosphoglycerate mutase (2,3-diphosphoglycerate-independent) (EC 5.4.2.12). Genes: gpmI (F0U83_14870, A0A5P1RF58)
  (2R)-2-phosphoglycerate = (2R)-3-phosphoglycerate [RHEA:15901]
Step 4 of 5: phosphopyruvate hydratase (EC 4.2.1.11). Genes: eno (F0U83_02850, A0A5P1R8V5)
  (2R)-2-phosphoglycerate = phosphoenolpyruvate + H2O [RHEA:10164]
Step 5 of 5: pyruvate kinase (EC 2.7.1.40). Genes: pyk (F0U83_16220, A0A5P1RG35)
  pyruvate + ATP = phosphoenolpyruvate + ADP + H(+) [RHEA:18157]
